Organism: Cardamine hirsuta
Source: MapMan bin assignment (PLAZA 5.0)

Genes assigned to this bin (1):
- CARHR138250

MapMan bin: RNA processing > ribonuclease activities > RNA-dependent RNase P complex > component RPP29/POP4
Identifier: 16.6.3.4
Parent bin: RNA processing > ribonuclease activities > RNA-dependent RNase P complex
